Organism: Galdieria sulphuraria. Proteins placed by automatic annotation (unreviewed entries).

Other members. Genes: Gasu_15490 (M2X4F9)

Pathway: L-phenylalanine biosynthesis (amino-acid biosynthesis) in Galdieria sulphuraria.
